Organism: Breoghania corrubedonensis. Proteins placed by automatic annotation (unreviewed entries).

Sub-pathway: (S)-malate from isocitrate
Step 2 of 2: malate synthase (EC 2.3.3.9). Genes: glcB (C8N35_11055, A0A2T5V1G4)
  glyoxylate + acetyl-CoA + H2O = (S)-malate + CoA + H(+) [RHEA:18181]

Pathway: glyoxylate cycle (carbohydrate metabolism) in Breoghania corrubedonensis.
